L-isoleucine biosynthesis in Streptomyces murinus

Class: Amino-acid biosynthesis. Proteins placed by automatic annotation (unreviewed entries).

Sub-pathway: 2-oxobutanoate from pyruvate
Step 1 of 3: (R)-citramalate synthase (EC 2.3.3.21). Genes: HDA42_005378 (A0A7W3NT21)
  pyruvate + acetyl-CoA + H2O = (3R)-citramalate + CoA + H(+) [RHEA:19045]

Sub-pathway: L-isoleucine from 2-oxobutanoate
Step 1 of 4: acetolactate synthase (EC 2.2.1.6). Genes: HDA42_005357 (A0A7W3NT17), HDA42_005356 (A0A7W3NT23)
  2 pyruvate + H(+) = (2S)-2-acetolactate + CO2 [RHEA:25249]
Step 2 of 4: ketol-acid reductoisomerase (NADP(+)) (EC 1.1.1.86); ketol-acid reductoisomerase [NAD(P)(+)] (EC 1.1.1.383). Genes: ilvC (HDA42_005358, A0A7W3NSY9)
  (2R)-2,3-dihydroxy-3-methylbutanoate + NADP(+) = (2S)-2-acetolactate + NADPH + H(+) [RHEA:22068]
  (2R,3R)-2,3-dihydroxy-3-methylpentanoate + NADP(+) = (S)-2-ethyl-2-hydroxy-3-oxobutanoate + NADPH + H(+) [RHEA:13493]
Step 3 of 4: dihydroxy-acid dehydratase (EC 4.2.1.9). Genes: ilvD (HDA42_004293, A0A7W3NQY2)
  (2R)-2,3-dihydroxy-3-methylbutanoate = 3-methyl-2-oxobutanoate + H2O [RHEA:24809]
  (2R,3R)-2,3-dihydroxy-3-methylpentanoate = (S)-3-methyl-2-oxopentanoate + H2O [RHEA:27694]
Step 4 of 4: branched-chain-amino-acid transaminase (EC 2.6.1.42). Genes: HDA42_005370 (A0A7W3NT60)
  L-isoleucine + 2-oxoglutarate = (S)-3-methyl-2-oxopentanoate + L-glutamate [RHEA:24801]
  L-leucine + 2-oxoglutarate = 4-methyl-2-oxopentanoate + L-glutamate [RHEA:18321]
  L-valine + 2-oxoglutarate = 3-methyl-2-oxobutanoate + L-glutamate [RHEA:24813]
Step 4 of 4: branched-chain-amino-acid transaminase (EC 2.6.1.42). Genes: ilvE (HDA42_006112, A0A7W3NUH4)
  L-isoleucine + 2-oxoglutarate = (S)-3-methyl-2-oxopentanoate + L-glutamate [RHEA:24801]
  L-valine + 2-oxoglutarate = 3-methyl-2-oxobutanoate + L-glutamate [RHEA:24813]
  L-leucine + 2-oxoglutarate = 4-methyl-2-oxopentanoate + L-glutamate [RHEA:18321]
